One subsystem of 72557.38 (emmamglass/ProbioticsAndWomensHealth), a genome-scale metabolic model of Achromobacter ruhlandii: 7 reactions and 22 genes.
The model file names no subsystems; reactions are grouped by the subsystem or pathway that their identifiers have in BiGG, VMH, KEGG or MetaCyc, so a group may be only a fragment of its pathway.
The model names genes by KEGG entries, such as frx:F7310_00590. These are probably homologs, not this organism's own genes.

- HCN + H2S2O3 ⇌ Thiocyanate + H+ + Sulfite in the cytosol. thiosulfate:cyanide sulfurtranserase (EC 2.8.1.1), encoded by frx:F7310_00590 or aro:B0909_07320 or pall:UYA_11570 or axo:NH44784_002801.
- H2O + Sulfite + 2 Cytochrome c3+ ⇌ Sulfate + 3 H+ + 2 Cytochrome c2+ in the cytosol. Sulfite:ferricytochrome-c oxidoreductase (EC 1.8.2.1), encoded by pue:FV140_19685 or cps:CPS_4929 or adt:APT56_01735.
- 2 Cytochrome c3+ + H2S ⇌ H+ + S + 2 Cytochrome c2+ in the cytosol. hydrogen-sulfide:flavocytochrome c oxidoreductase (EC 1.8.2.3), encoded by azi:AzCIB_3277 or cpc:Cpar_0009 or rdp:RD2015_4547 or tti:THITH_16210 or hhc:M911_16440 or tbn:TBH_C2100 or tao:THIAE_02815.
- 3-phosphoadenylylsulfate + trdrd ⇌ Adenosine 3-5-bisphosphate + H+ + Sulfite + trdox in the cytosol. Phosphoadenylyl-Sulfate Reductase (Thioredoxin) (EC 1.8.4.8), encoded by phl:KKY_1894 or adt:APT56_07690.
- Alkanesulfonate + O2 + FMNH2 ⇌ H2O + FMN + Sulfite + RCHO in the cytosol. alkanesulfonate, reduced-FMN:oxygen oxidoreductase (EC 1.14.14.5), encoded by adt:APT56_01850 or pam:PANA_1376 or bra:BRADO4512 or ava:Ava_2443.
- Methyl sulfide + H2O + mql7 ⇌ DMSO + Menaquinol in the cytosol. dimethyl sulfide:menaquinone oxidoreductase (EC 1.8.5.3), encoded by dvm:DvMF_1612 or sfo:Z042_21780.
- H2O + O2 + MTTL → H2O2 + Formaldehyde + H+ + H2S in the cytosol. Methanethiol:oxygen oxidoreductase (EC 1.8.3.4), no gene assigned.

Subsystem: Sulfur metabolism